Organism: Miniphocaeibacter halophilus AMB 01, genome GCF_016458825.1 (Tissierellia); 4 of 11 orthologous groups of one pathway present.

- ThiD, Hydroxymethylpyrimidine/phosphomethylpyrimidine kinase (COG0351; EC 2.7.1.49;EC 2.7.4.7): JFY71_RS07850 (WP_243660257.1, 272 aa)
  4-amino-5-hydroxymethyl-2-methylpyrimidine + ATP = 4-amino-2-methyl-5-(phosphooxymethyl)pyrimidine + ADP + H(+); 4-amino-2-methyl-5-(phosphooxymethyl)pyrimidine + ATP = 4-amino-2-methyl-5-(diphosphooxymethyl)pyrimidine + ADP
- ThiI, Adenylyl- and sulfurtransferase ThiI (COG0301; EC 2.8.1.4): JFY71_RS09025 (WP_243660477.1, 389 aa)
  [ThiI sulfur-carrier protein]-S-sulfanyl-L-cysteine + a uridine in tRNA + 2 reduced [2Fe-2S]-[ferredoxin] + ATP + H(+) = [ThiI sulfur-carrier protein]-L-cysteine + a 4-thiouridine in tRNA + 2 oxidized [2Fe-2S]-[ferredoxin] + AMP + diphosphate
- ThiH, 2-iminoacetate synthase ThiH (COG1060; EC 4.1.99.19): JFY71_RS01845 (WP_243661352.1, 474 aa)
  L-tyrosine + S-adenosyl-L-methionine + NADPH = 2-iminoacetate + 4-methylphenol + 5'-deoxyadenosine + L-methionine + NADP(+)
- ThiN, Thiamine pyrophosphokinase (COG1564; EC 2.7.6.2): JFY71_RS10795 (WP_243660789.1, 210 aa)
  thiamine + ATP = thiamine diphosphate + AMP + H(+)
Not found in this genome: ThiC (COG0422), ThiS (COG2104), ThiE (COG0352), ThiG (COG2022), ThiL (COG0611), ThiM (COG2145), ThiR (COG1992)

Pathway or system: Thiamine biosynthesis.
